Organism: Elaeis guineensis
Source: MapMan bin assignment (PLAZA 5.0)

Genes assigned to this bin (4):
p5.00_sc00229_p0027, p5.00_sc00125_p0014, p5.00_sc00008_p0196, p5.00_sc00061_p0064

MapMan bin: Vesicle trafficking > ER export trafficking > Coat protein II (COPII) coatomer machinery > coat protein complex > Sec23/24 cargo adaptor subcomplex > component Sec24
Identifier: 22.1.1.1.3.2
Parent bin: Vesicle trafficking > ER export trafficking > Coat protein II (COPII) coatomer machinery > coat protein complex > Sec23/24 cargo adaptor subcomplex
